Organism: Dyella choica. Proteins placed by automatic annotation (unreviewed entries).

Member: hydroxymethylglutaryl-CoA reductase (EC 1.1.1.88). Genes: EKH80_12180 (A0A3S0RK65)
  (R)-mevalonate + 2 NAD(+) + CoA = (3S)-3-hydroxy-3-methylglutaryl-CoA + 2 NADH + 2 H(+) [RHEA:14833]
Other members. Genes: EKH80_12185 (A0A3S0RK34)

Pathway: isopentenyl diphosphate biosynthesis via mevalonate pathway (isoprenoid biosynthesis) in Dyella choica.
